Organism: Medicago truncatula
Source: MapMan bin assignment (PLAZA 5.0)

Genes assigned to this bin (2):
- Medtr2g435560
- Medtr1g083620

MapMan bin: Lipid metabolism > lipid degradation > phospholipase activities > phospholipase D activities > phospholipase D (PLD-zeta)
Identifier: 5.7.2.4.5
Parent bin: Lipid metabolism > lipid degradation > phospholipase activities > phospholipase D activities
